Organism: Cardamine hirsuta
Source: MapMan bin assignment (PLAZA 5.0)

Methylcrotonoyl-CoA carboxylase heterodimer (2):
CARHR002440 CARHR242170

Hydroxymethylglutaryl-CoA lyase (1):
CARHR118980

Methylglutaconyl-CoA hydratase (1):
CARHR223420

MapMan bin: Amino acid metabolism > degradation > branched-chain amino acid > leucine
Identifier: 4.2.7.5
Parent bin: Amino acid metabolism > degradation > branched-chain amino acid
Child terms with annotated genes: Amino acid metabolism > degradation > branched-chain amino acid > leucine > methylcrotonoyl-CoA carboxylase heterodimer (2); Amino acid metabolism > degradation > branched-chain amino acid > leucine > hydroxymethylglutaryl-CoA lyase (1); Amino acid metabolism > degradation > branched-chain amino acid > leucine > methylglutaconyl-CoA hydratase (1)
